# Phosphotransferase system (PTS) - Sphingomonas sanguinis
KEGG pathway ssag02060
Organism: Sphingomonas sanguinis (Prokaryotes > Bacteria > Alphaproteobacteria > Sphingomonas)
The steps and any description are KEGG's general ones. This genome's genes are matched to them by orthology.
Class: Environmental Information Processing > Membrane transport

The phosphoenolpyruvate (PEP)-dependent phosphotransferase system (PTS) is a major mechanism used by bacteria for uptake of carbohydrates, particularly hexoses, hexitols, and disaccharides, where the source of energy is from PEP. The PTS consists of two general components, enzyme I (EI) and histidine phosphocarrier protein (HPr), and of membrane-bound sugar specific permeases (enzymes II). Each enzyme II (EII) complex consists of one or two hydrophobic integral membrane domains (domains C and D) and two hydrophilic domains (domains A and B). EII complexes may exist as distinct proteins or as a single multidomain protein. The PTS catalyzes the uptake of carbohydrates and their conversion into their respective phosphoesters during transport. There are four successive phosphoryl transfers in the PTS. Initial autophosphorylation of EI, using PEP as a substrate, is followed by transfer of the phosphoryl group from EI to HPr. EIIA catalyzes the self-phosphoryl transfer from HPr after which the phosphoryl group is transferred to histidine or cysteine residues of EIIB. The sugar is transported through the membrane-bound EIIC and is phosphorylated by the appropriate sugar-specific EIIB.

[Interactions and regulation (reference wiring, genes placed by orthology)]
* KV697_02705 [ptsH] activates nagE and KV697_02710 [manXa] by phosphorylation.
* KV697_02710 [manXa] is linked to D-Mannose 6-phosphate (relation type not given).
* nagE is linked to N-Acetyl-D-glucosamine 6-phosphate (relation type not given).
* D-Mannose is linked to KV697_02710 [manXa] (relation type not given).
* N-Acetyl-D-glucosamine is linked to nagE (relation type not given).
* Nitrogen is linked to KV697_12370 [ptsN] (relation type not given).

[Genes]
* KV697_02705: HPr family phosphocarrier protein [K02784]
* nagE (KV697_04335): N-acetylglucosamine-specific PTS transporter subunit IIBC [K02804; EC 2.7.1.193]
* KV697_02710: PTS sugar transporter subunit IIA [K02793; EC 2.7.1.191]
* ptsP (KV697_04340): phosphoenolpyruvate--protein phosphotransferase [K23993; EC 2.7.3.9, 2.7.1.202]
* ptsP (KV697_07600): phosphoenolpyruvate--protein phosphotransferase [K08484; EC 2.7.3.9]
* KV697_12370: PTS sugar transporter subunit IIA [K02806; EC 2.7.1.-]
